Teichoic acid biosynthesis in Syntrophomonas zehnderi OL-4

Class: Cell wall biogenesis. Proteins placed by automatic annotation (unreviewed entries).

Member: N-acetylglucosaminyldiphosphoundecaprenol N-acetyl-beta-D-mannosaminyltransferase (EC 2.4.1.187). Genes: 272 (A0A0E4G9F2)
  UDP-N-acetyl-alpha-D-mannosamine + N-acetyl-alpha-D-glucosaminyl-di-trans,octa-cis-undecaprenyl diphosphate = N-acetyl-beta-D-mannosaminyl-(1->4)-N-acetyl-alpha-D-glucosaminyl di-trans,octa-cis-undecaprenyl diphosphate + UDP + H(+) [RHEA:16053]
